Pyruvate metabolism in Mesomycoplasma bovoculi M165/69
Subsystem of KBase model GCF_000524555.1, a genome-scale metabolic model of Mesomycoplasma bovoculi M165/69. It holds 5 reactions and 1 gene.
The model file names no subsystems; reactions are grouped by the subsystem or pathway that their identifiers have in BiGG, VMH, KEGG or MetaCyc, so a group may be only a fragment of its pathway.

reaction | equation | compartment | EC | gene rule | PMID
rxn00145_c0: (S)-Lactate:ferricytochrome-c 2-oxidoreductase | 2 Cytochrome c3+ + L-Lactate <=> Pyruvate + 2 H+ + 2 Cytochrome c2+ | cytosol | 1.1.2.3 | MYB_RS01235 | -
rxn10878_c0: Pyruvate Oxidase (2) | H2O + 1.5 O2 + Phosphate + Pyruvate + H+ => CO2 + 2 H2O2 + Acetylphosphate | cytosol | - | - | -
rxn01053_c0: (S)-lactaldehyde:NAD+ oxidoreductase | NADH + 2 H+ + L-Lactate => H2O + NAD + L-Lactaldehyde | cytosol | 1.2.1.-, 1.2.1.21, 1.2.1.22 | - | -
rxn00935_c0: (S)-Malate:(acceptor) oxidoreductase | FAD + H+ + L-Malate => Oxaloacetate + FADH2 | cytosol | 1.1.5.4 | - | -
rxn00251_c0: phosphate:oxaloacetate carboxy-lyase (adding phosphate;phosphoenolpyruvate-forming) | H2O + CO2 + Phosphoenolpyruvate => Phosphate + Oxaloacetate + H+ | cytosol | 4.1.1.31 | - | -